Organism: Cyclopterus lumpus. Proteins placed by automatic annotation (unreviewed entries).

Member: gluconokinase (EC 2.7.1.12). Genes: LOC117736837 (A0A8C2WK46)
  D-gluconate + ATP = 6-phospho-D-gluconate + ADP + H(+) [RHEA:19433]

Pathway: D-gluconate degradation (carbohydrate acid metabolism) in Cyclopterus lumpus.
